A KEGG organism pathway
Organism: Starkeya sp. ORNL1 (Prokaryotes > Bacteria > Alphaproteobacteria > Starkeya)
Derived from the reference map by orthology, which does not show that the pathway is active here.

## Reactions
  (3S,6R)-6-Isopropenyl-3-methyl-2-oxo-oxepanone => (5R)-6-Hydroxy-5-isopropenyl-2-methylhexanoate. (3S,6R)-6-Isopropenyl-3-methyl-2-oxo-oxepanone + H2O <=> (5R)-6-Hydroxy-5-isopropenyl-2-methylhexanoate (R06391, EC 3.1.1.83). Catalysed by epsilon-lactone hydrolase: G3545_15250.
  (4R,7R)-4-Isopropenyl-7-methyl-2-oxo-oxepanone => (3R)-6-Hydroxy-3-isopropenyl-heptanoate. (4R,7R)-4-Isopropenyl-7-methyl-2-oxo-oxepanone + H2O <=> (3R)-6-Hydroxy-3-isopropenyl-heptanoate (R06390, EC 3.1.1.83). Catalysed by epsilon-lactone hydrolase: G3545_15250.
  Perillyl aldehyde => Perillic acid. Perillyl aldehyde + H2O + NAD+ <=> Perillic acid + NADH + H+ (R06366, EC 1.2.1.3). Catalysed by aldehyde dehydrogenase (NAD+): G3545_26515, G3545_03220, G3545_11590.
  (3S,6S)-6-Isopropenyl-3-methyl-2-oxo-oxepanone => (5S)-6-Hydroxy-5-isopropenyl-2-methylhexanoate. (3S,6S)-6-Isopropenyl-3-methyl-2-oxo-oxepanone + H2O <=> (5S)-6-Hydroxy-5-isopropenyl-2-methylhexanoate (R06393, EC 3.1.1.83). Catalysed by epsilon-lactone hydrolase: G3545_15250.
  (4S,7R)-4-Isopropenyl-7-methyl-2-oxo-oxepanone => (3S)-6-Hydroxy-3-isopropenyl-heptanoate. (4S,7R)-4-Isopropenyl-7-methyl-2-oxo-oxepanone + H2O <=> (3S)-6-Hydroxy-3-isopropenyl-heptanoate (R06392, EC 3.1.1.83). Catalysed by epsilon-lactone hydrolase: G3545_15250.

The pathway described above: Limonene and pinene degradation - Starkeya sp. ORNL1
KEGG pathway star00903
Class: Metabolism > Metabolism of terpenoids and polyketides
